One subsystem of EMBL GEMs Desulfotomaculum ruminis DSM 2154, a genome-scale metabolic model of Desulfotomaculum ruminis DSM 2154: 8 reactions and 17 genes.
The model file names no subsystems; reactions are grouped by the subsystem or pathway that their identifiers have in BiGG, VMH, KEGG or MetaCyc, so a group may be only a fragment of its pathway.

reaction | equation | compartment | EC | gene rule | PMID
Acetate kinase | Acetate + ATP <=> Acetyl phosphate + ADP | cytosol | 2.7.2.15 | WP_013841733.1 | -
Phosphotransacetylase | Acetyl-CoA + Phosphate <=> Acetyl phosphate + Coenzyme A | cytosol | 2.3.1.8 | WP_013841751.1 or WP_013842264.1 | -
Acetyl-CoA synthetase | Acetate + ATP + Coenzyme A => Acetyl-CoA + AMP + Diphosphate | cytosol | 6.2.1.1 | WP_013840818.1 | -
Acetaldehyde dehydrogenase (acetylating) | Acetaldehyde + Coenzyme A + Nicotinamide adenine dinucleotide <=> Acetyl-CoA + H+ + Nicotinamide adenine dinucleotide - reduced | cytosol | 1.2.1.10 | WP_013842088.1 or WP_041275272.1 or (WP_013840532.1 and WP_013840641.1) | -
Alcohol dehydrogenase (ethanol) | Ethanol + Nicotinamide adenine dinucleotide <=> Acetaldehyde + H+ + Nicotinamide adenine dinucleotide - reduced | cytosol | 1.1.1.71 | WP_013841425.1 or WP_013841426.1 or WP_013842103.1 | -
Lactate racemase | L-Lactate <=> D-Lactate | cytosol | 5.1.2.1 | WP_013843321.1 | -
Oxaloacetate decarboxylase | H+ + Oxaloacetate => CO2 + Pyruvate | cytosol | 4.1.1.3 | WP_013843045.1 | -
Pyruvate formate lyase | Coenzyme A + Pyruvate => Acetyl-CoA + Formate | cytosol | 2.3.1.54 | WP_013842168.1 or (WP_013842102.1 and WP_041275377.1) or (WP_013842165.1 and WP_013842168.1) | -

Subsystem: Pyruvate metabolism